Arginine and proline metabolism - Curtobacterium flaccumfaciens pv. flaccumfaciens P990
KEGG pathway cqf00330
Organism: Curtobacterium flaccumfaciens pv. flaccumfaciens P990 (Prokaryotes > Bacteria > Actinomycetota > Curtobacterium)
Projected from a reference pathway through KEGG orthologs, so not all of it need apply to this organism.
Class: Metabolism > Amino acid metabolism

## Proline biosynthesis, glutamate => proline (module M00015, complete in this genome)
(1) L-Glutamate => L-Glutamyl 5-phosphate. ATP + L-Glutamate <=> ADP + L-Glutamyl 5-phosphate (R00239, EC 2.7.2.11). Catalysed by glutamate 5-kinase: proB (GBG65_12540).
(2) L-Glutamyl 5-phosphate => L-Glutamate 5-semialdehyde. L-Glutamate 5-semialdehyde + Orthophosphate + NADP+ <=> L-Glutamyl 5-phosphate + NADPH + H+ (R03313, EC 1.2.1.41). Catalysed by glutamate-5-semialdehyde dehydrogenase: GBG65_12545.
(3) L-Glutamate 5-semialdehyde <=> (S)-1-Pyrroline-5-carboxylate. L-Glutamate 5-semialdehyde <=> (S)-1-Pyrroline-5-carboxylate + H2O (R03314). Non-enzymatic.
(4) (S)-1-Pyrroline-5-carboxylate <=> L-Proline. L-Proline + NADP+ <=> (S)-1-Pyrroline-5-carboxylate + NADPH + H+ (R01251, EC 1.5.1.2). Catalysed by pyrroline-5-carboxylate reductase: proC (GBG65_01400).

## Proline degradation, proline => glutamate (module M00970, complete in this genome)
(1) L-Proline => (S)-1-Pyrroline-5-carboxylate. L-Proline + Quinone <=> (S)-1-Pyrroline-5-carboxylate + Hydroquinone (R01253, EC 1.5.5.2). Catalysed by RHH-type transcriptional regulator, proline utilization regulon repressor / proline dehydrogenase / delta 1-pyrroline-5-carboxylate dehydrogenase: GBG65_07500, GBG65_17900.
(2) (S)-1-Pyrroline-5-carboxylate <=> L-Glutamate 5-semialdehyde. L-Glutamate 5-semialdehyde <=> (S)-1-Pyrroline-5-carboxylate + H2O (R03314). Non-enzymatic.
(3) L-Glutamate 5-semialdehyde => L-Glutamate. L-Glutamate 5-semialdehyde + NADP+ + H2O <=> L-Glutamate + NADPH + H+ (R13148, EC 1.2.1.88). Catalysed by RHH-type transcriptional regulator, proline utilization regulon repressor / proline dehydrogenase / delta 1-pyrroline-5-carboxylate dehydrogenase: GBG65_07500, GBG65_17900.

## Proline metabolism (module M00972, partly present)
(1) L-Ornithine <=> L-Glutamate 5-semialdehyde. L-Ornithine + 2-Oxoglutarate <=> L-Glutamate 5-semialdehyde + L-Glutamate (R00667, EC 2.6.1.13). Catalysed by ornithine--oxo-acid transaminase: rocD (GBG65_07555).
(2) L-Glutamate 5-semialdehyde <=> (S)-1-Pyrroline-5-carboxylate. L-Glutamate 5-semialdehyde <=> (S)-1-Pyrroline-5-carboxylate + H2O (R03314). Non-enzymatic.
(3) (S)-1-Pyrroline-5-carboxylate <=> L-Proline. L-Proline + NAD+ <=> (S)-1-Pyrroline-5-carboxylate + NADH + H+ (R01248, EC 1.5.1.2). Catalysed by pyrroline-5-carboxylate reductase: proC. Alternatively: Reaction R01251 (proC), as in step 4 of module M00015.
(4) L-Proline => (S)-1-Pyrroline-5-carboxylate. Reaction R01253 (GBG65_07500, GBG65_17900), as in step 1 of module M00970.

## Polyamine biosynthesis, arginine => ornithine => putrescine (module M00134, partly present)
(1) L-Arginine => L-Ornithine. L-Arginine + H2O <=> L-Ornithine + Urea (R00551, EC 3.5.3.1). Catalysed by arginase: GBG65_14390. Alternatively: L-Arginine + 2 H2O <=> L-Ornithine + CO2 + 2 Ammonia (R13308, EC 3.5.3.27). Catalysed by arginine dihydrolase: GBG65_07550.
(2) L-Ornithine => Putrescine. Reaction R00670. No gene is listed for this step.

## Further reactions
  4-Guanidinobutanamide => 4-Guanidinobutanoate. 4-Guanidinobutanamide + H2O <=> 4-Guanidinobutanoate + Ammonia (R03180, EC 3.5.1.4). Catalysed by amidase: GBG65_11360, GBG65_14335, GBG65_15295.
  Agmatine => N-Carbamoylputrescine. Agmatine + H2O <=> N-Carbamoylputrescine + Ammonia (R01416, EC 3.5.3.12). Catalysed by agmatine deiminase: GBG65_06935.
  N-Carbamoylputrescine => Putrescine. N-Carbamoylputrescine + H2O <=> Putrescine + CO2 + Ammonia (R01152, EC 3.5.1.53). Catalysed by N-carbamoylputrescine amidase: GBG65_06940.
  Putrescine => 4-Aminobutyraldehyde. Putrescine + Oxygen + H2O <=> 4-Aminobutyraldehyde + Ammonia + Hydrogen peroxide (R01151, EC 1.4.3.10). Catalysed by putrescine oxidase: GBG65_06920.
  Putrescine => N-Acetylputrescine. Acetyl-CoA + Putrescine <=> CoA + N-Acetylputrescine (R01154, EC 2.3.1.57). Catalysed by diamine N-acetyltransferase: GBG65_04985.
  Creatinine => N-Methylhydantoin. Creatinine + H2O <=> N-Methylhydantoin + Ammonia (R02922, EC 3.5.4.21). Catalysed by cytosine/creatinine deaminase: GBG65_15310.
  L-Glutamate 5-semialdehyde => L-Glutamate. L-Glutamate 5-semialdehyde + NAD+ + H2O <=> L-Glutamate + NADH + H+ (R00245, EC 1.2.1.88). Catalysed by RHH-type transcriptional regulator, proline utilization regulon repressor / proline dehydrogenase / delta 1-pyrroline-5-carboxylate dehydrogenase: GBG65_07500, GBG65_17900.
  (S)-1-Pyrroline-5-carboxylate => L-Glutamate. (S)-1-Pyrroline-5-carboxylate + NAD+ + 2 H2O <=> L-Glutamate + NADH + H+ (R00707, EC 1.2.1.88). Catalysed by RHH-type transcriptional regulator, proline utilization regulon repressor / proline dehydrogenase / delta 1-pyrroline-5-carboxylate dehydrogenase: GBG65_07500, GBG65_17900.
  L-1-Pyrroline-3-hydroxy-5-carboxylate => Hydroxyproline. Hydroxyproline + NAD+ <=> L-1-Pyrroline-3-hydroxy-5-carboxylate + NADH + H+ (R03291, EC 1.5.1.2). Catalysed by pyrroline-5-carboxylate reductase: proC.
  L-1-Pyrroline-3-hydroxy-5-carboxylate => Hydroxyproline. Hydroxyproline + NADP+ <=> L-1-Pyrroline-3-hydroxy-5-carboxylate + NADPH + H+ (R03293, EC 1.5.1.2). Catalysed by pyrroline-5-carboxylate reductase: proC.
  L-4-Hydroxyglutamate semialdehyde => L-erythro-4-Hydroxyglutamate. L-erythro-4-Hydroxyglutamate + NADH + H+ <=> L-4-Hydroxyglutamate semialdehyde + NAD+ + H2O (R05051, EC 1.2.1.88). Catalysed by RHH-type transcriptional regulator, proline utilization regulon repressor / proline dehydrogenase / delta 1-pyrroline-5-carboxylate dehydrogenase: GBG65_07500, GBG65_17900.
  L-erythro-4-Hydroxyglutamate => (4R)-4-Hydroxy-2-oxoglutarate. L-erythro-4-Hydroxyglutamate + 2-Oxoglutarate <=> (4R)-4-Hydroxy-2-oxoglutarate + L-Glutamate (R05052, EC 2.6.1.1). Catalysed by aspartate aminotransferase: GBG65_01190.
  L-1-Pyrroline-3-hydroxy-5-carboxylate => L-erythro-4-Hydroxyglutamate. L-1-Pyrroline-3-hydroxy-5-carboxylate + NAD+ + 2 H2O <=> L-erythro-4-Hydroxyglutamate + NADH + H+ (R04444, EC 1.2.1.88). Catalysed by RHH-type transcriptional regulator, proline utilization regulon repressor / proline dehydrogenase / delta 1-pyrroline-5-carboxylate dehydrogenase: GBG65_07500, GBG65_17900.
  L-1-Pyrroline-3-hydroxy-5-carboxylate => L-erythro-4-Hydroxyglutamate. L-1-Pyrroline-3-hydroxy-5-carboxylate + NADP+ + 2 H2O <=> L-erythro-4-Hydroxyglutamate + NADPH + H+ (R04445, EC 1.2.1.88). Catalysed by RHH-type transcriptional regulator, proline utilization regulon repressor / proline dehydrogenase / delta 1-pyrroline-5-carboxylate dehydrogenase: GBG65_07500, GBG65_17900.

## Modules complete in this genome
  Proline biosynthesis, glutamate => proline (M00015)
  Proline degradation, proline => glutamate (M00970)
